Oxidative phosphorylation in Aegithalos caudatus

Class: Energy metabolism. Proteins placed by automatic annotation (unreviewed entries).

Member: cytochrome-c oxidase (EC 7.1.1.9). Genes: COI (A4UVA4)
  4 Fe(II)-[cytochrome c] + O2 + 8 H(+)(in) = 4 Fe(III)-[cytochrome c] + 2 H2O + 4 H(+)(out) [RHEA:11436]
Other members. Genes: Cox5a (AEGCAU_R06368, A0A850XRS9), Cox6a1 (AEGCAU_R13147, A0A850XTT9), Cox7b (AEGCAU_R04799, A0A850XWS1), Cox7c (AEGCAU_R04368, A0A850YBQ2), Cox4i1 (AEGCAU_R08248, A0A850YTD4)
